Organism: Deinococcus psychrotolerans. Proteins placed by automatic annotation (unreviewed entries).

Sub-pathway: sn-glycerol 3-phosphate from glycerol
Step 1 of 1: glycerol kinase (EC 2.7.1.30). Genes: glpK (EHF33_10970, A0A3G8YPT8)
  glycerol + ATP = sn-glycerol 3-phosphate + ADP + H(+) [RHEA:21644]

Pathway: glycerol degradation via glycerol kinase pathway (polyol metabolism) in Deinococcus psychrotolerans.
